MapMan bin: External stimuli response > light > red/far red light > substrate adaptor module of CUL4-DDB1 ubiquitin ligase complex
Species: Arabidopsis thaliana
Database: MapMan bin assignment (PLAZA 5.0)
Identifier: 26.1.1.3
Parent bin: External stimuli response > light > red/far red light
Child terms with annotated genes: External stimuli response > light > red/far red light > substrate adaptor module of CUL4-DDB1 ubiquitin ligase complex > component COP1 (1); External stimuli response > light > red/far red light > substrate adaptor module of CUL4-DDB1 ubiquitin ligase complex > regulator component SPA (3)

External stimuli response > light > red/far red light > substrate adaptor module of CUL4-DDB1 ubiquitin ligase complex > component COP1 (1):
COP1

External stimuli response > light > red/far red light > substrate adaptor module of CUL4-DDB1 ubiquitin ligase complex > regulator component SPA (3):
SPA1 SPA2 SPA4
